A KEGG organism pathway
Organism: Laccaria bicolor (Eukaryotes > Fungi > Basidiomycetes > Agaricomycetes)
The steps and any description are KEGG's general ones. This genome's genes are matched to them by orthology.

[Interactions and regulation (reference wiring, genes placed by orthology)]
Key: -> activation, -| inhibition, => induced expression, =| repressed expression, --- binding, -+- dissociation, ..> indirect effect, -/- lost interaction, ... state change.
LACBIDRAFT_187545 [PEX7] is linked to LACBIDRAFT_313746 [PEX5]/LACBIDRAFT_313783 [PEX5] (relation type not given)
LACBIDRAFT_313746 [PEX5]/LACBIDRAFT_313783 [PEX5] is linked to LACBIDRAFT_300717 [PEX14] (relation type not given)
LACBIDRAFT_152667 [PEX13] is linked to LACBIDRAFT_300717 [PEX14] (relation type not given)

[Genes]
LACBIDRAFT_159851: hypothetical protein [K13335]
LACBIDRAFT_293534: hypothetical protein [K13336]
LACBIDRAFT_304499: hypothetical protein [K13336]
LACBIDRAFT_293286: hypothetical protein [K13337]
LACBIDRAFT_300395: hypothetical protein [K13337]
LACBIDRAFT_296415: hypothetical protein [K13338; EC 3.6.4.-]
LACBIDRAFT_187545: hypothetical protein [K13341]
LACBIDRAFT_313746: hypothetical protein [K13342]
LACBIDRAFT_313783: hypothetical protein [K13342]
LACBIDRAFT_300717: hypothetical protein [K13343]
LACBIDRAFT_152667: hypothetical protein [K13344]
LACBIDRAFT_182157: hypothetical protein [K13345]
LACBIDRAFT_300912: hypothetical protein [K13346; EC 2.3.2.27]
LACBIDRAFT_311945: hypothetical protein [K06664; EC 2.3.2.27, 2.3.2.36]
LACBIDRAFT_227871: hypothetical protein [K13348]
LACBIDRAFT_255602: hypothetical protein [K13348]
LACBIDRAFT_308281: hypothetical protein [K13348]
LACBIDRAFT_291883: hypothetical protein [K13350]
LACBIDRAFT_187325: hypothetical protein [K13352]
LACBIDRAFT_190550: hypothetical protein [K13354]
LACBIDRAFT_246468: hypothetical protein [K13354]
LACBIDRAFT_319093: oxidase, peroxisomal [K00232; EC 1.3.3.6]
LACBIDRAFT_243443: hypothetical protein [K08764; EC 2.3.1.176]
THIK-1 (LACBIDRAFT_185981): 3-ketoacyl-CoA thiolase [K07513; EC 2.3.1.16]
THIK-2 (LACBIDRAFT_300690): 3-ketoacyl-CoA thiolase [K07513; EC 2.3.1.16]
THIK-4 (LACBIDRAFT_301021): 3-ketoacyl-CoA thiolase [K07513; EC 2.3.1.16]
SPS (LACBIDRAFT_251259): 2,4-dienoyl-CoA reductase [K13237; EC 1.3.1.124]
LACBIDRAFT_300535: Delta2-dienoyl-CoA-isomerase [K12663; EC 5.3.3.21]
LACBIDRAFT_242594: hypothetical protein [K15628; EC 7.6.2.4]
LACBIDRAFT_189537: hypothetical protein [K01897; EC 6.2.1.3]
LACBIDRAFT_306199: hypothetical protein [K01897; EC 6.2.1.3]
LCF (LACBIDRAFT_319094): long-chain-fatty-acid-CoA-ligase [K01897; EC 6.2.1.3]
LACBIDRAFT_305939: hypothetical protein [K13239; EC 5.3.3.8]
LACBIDRAFT_144265: hypothetical protein [K03426; EC 3.6.1.22]
LACBIDRAFT_188234: hypothetical protein [K00624; EC 2.3.1.7]
LACBIDRAFT_189447: hypothetical protein [K00624; EC 2.3.1.7]
LACBIDRAFT_244106: hypothetical protein [K00624; EC 2.3.1.7]
LACBIDRAFT_302783: hypothetical protein [K00830; EC 2.6.1.44, 2.6.1.45, 2.6.1.51]
LACBIDRAFT_308911: D-aspartate oxidase [K00272; EC 1.4.3.1]
LACBIDRAFT_317084: hypothetical protein [K00031; EC 1.1.1.42]
LACBIDRAFT_249101: hypothetical protein [K00306; EC 1.5.3.1, 1.5.3.7]
LACBIDRAFT_247997: hypothetical protein [K01640; EC 4.1.3.4]
LbCAT (LACBIDRAFT_123238): catalase [K03781; EC 1.11.1.6]
LbCu/ZnSOD (LACBIDRAFT_303799): Cu/Zn superoxide dismutase [K04565; EC 1.15.1.1]
LbMnSOD4 (LACBIDRAFT_192586): Mn superoxide dismutase [K04564; EC 1.15.1.1]
LbMnSOD3 (LACBIDRAFT_291347): manganese superoxide dismutase [K04564; EC 1.15.1.1]
LbMnSOD2 (LACBIDRAFT_295682): mitochondrial manganese superoxide dismutase [K04564; EC 1.15.1.1]
LbMnSOD1 (LACBIDRAFT_312019): manganese superoxide dismutase [K04564; EC 1.15.1.1]
LACBIDRAFT_303899: hypothetical protein [K08726; EC 3.3.2.10, 3.1.3.76]
LbEPHX1 (LACBIDRAFT_311540): epoxide hydrolase [K08726; EC 3.3.2.10, 3.1.3.76]

Name of this pathway: Peroxisome - Laccaria bicolor
KEGG pathway lbc04146
Class: Cellular Processes > Transport and catabolism
